Cysteine Metabolism in Myxococcus stipitatus DSM 14675
Subsystem of EMBL GEMs Myxococcus stipitatus DSM 14675, a genome-scale metabolic model of Myxococcus stipitatus DSM 14675. It holds 13 reactions and 29 genes.
The model file names no subsystems; reactions are grouped by the subsystem or pathway that their identifiers have in BiGG, VMH, KEGG or MetaCyc, so a group may be only a fragment of its pathway.

- Cys-Gly + H2O => L-Cysteine + Glycine in the cytosol. Alanyl aminopeptidase (cys-gly) (EC 3.4.13.18), encoded by WP_015350990.1 or WP_015351026.1 or WP_015351169.1 or WP_015352945.1.
- O-Acetyl-L-serine + Reduced thioredoxin + Thiosulfate <=> Acetate + L-Cysteine + H+ + Sulfite + Oxidized thioredoxin in the cytosol. Cysteine synthase  Thiosulfate (EC 2.5.1.47, 2.5.1.49, 4.2.99.8), encoded by WP_015346631.1.
- L-Cysteine + H2O => Hydrogen sulfide + Ammonium + Pyruvate in the cytosol. Cysteine Desulfhydrase (EC 4.4.1.8), encoded by WP_015346542.1 or WP_015347830.1 or WP_015347908.1.
- O-Acetyl-L-serine + Hydrogen sulfide => Acetate + L-Cysteine + H+ in the cytosol. Cysteine synthase (EC 2.5.1.65), encoded by WP_015346631.1 or WP_015346657.1 or WP_015347290.1 or WP_015349344.1.
- L-Cysteine => L-Alanine + Sulfur in the cytosol. Cysteine desulfurase, encoded by WP_015351026.1.
- O-Acetyl-L-serine + Hydrogen sulfide => Acetate + L-Cysteine in the cytosol. Cysteine synthase (EC 2.5.1.47, 2.5.1.65), encoded by WP_015346631.1.
- ATP + GTP + H2O + Sulfate => Adenosine 5'-phosphosulfate + GDP + Phosphate + Diphosphate in the cytosol. Sulfate adenyltransferase (EC 2.7.7.4), encoded by WP_015350187.1 or (WP_015348259.1 and WP_015348260.1) or (WP_015350034.1 and WP_044900553.1).
- Adenosine 5'-phosphosulfate + ATP => ADP + H+ + 3'-Phosphoadenylyl sulfate in the cytosol. Adenylyl-sulfate kinase (EC 2.7.1.25), encoded by WP_015346684.1 or WP_015349432.1 or WP_044900552.1 or (WP_015350034.1 and WP_044900553.1).
- 3'-Phosphoadenylyl sulfate + Reduced thioredoxin => 2 H+ + Adenosine 3',5'-bisphosphate + Sulfite + Oxidized thioredoxin in the cytosol. Phosphoadenylyl-sulfate reductase (thioredoxin) (EC 1.8.4.8), encoded by WP_015348208.1 or WP_015353303.1.
- H2O + Adenosine 3',5'-bisphosphate => AMP + Phosphate in the cytosol. 3',5'-bisphosphate nucleotidase (EC 3.1.3.7), encoded by WP_015348336.1 or WP_044900602.1.
- Glutaredoxin (reduced) + 3'-Phosphoadenylyl sulfate => Glutaredoxin (oxidized) + 2 H+ + Adenosine 3',5'-bisphosphate + Sulfite in the cytosol. Phosphoadenylyl-sulfate reductase (glutaredoxin) (EC 1.8.4.8), encoded by WP_015347897.1.
- Acetyl-CoA + L-Serine <=> O-Acetyl-L-serine + Coenzyme A in the cytosol. Serine O-acetyltransferase (EC 2.3.1.30), encoded by WP_015347291.1 or WP_015350231.1 or WP_044901008.1.
- O-Acetyl-L-serine + Thiosulfate => Acetate + S-Sulfo-L-cysteine in the cytosol. O-acetyl-L-serine sulfhydrylase (EC 2.5.1.47), encoded by WP_015346631.1 or WP_015346633.1 or WP_015348410.1.

Genes: WP_015346684.1, WP_015349432.1, WP_044900552.1, WP_015350034.1, WP_044900553.1, WP_015346631.1, WP_015350990.1, WP_015351026.1, WP_015351169.1, WP_015352945.1, WP_015348336.1, WP_044900602.1, WP_015346542.1, WP_015347830.1, WP_015347908.1, WP_015346657.1, WP_015347290.1, WP_015349344.1, WP_015348208.1, WP_015353303.1, WP_015347897.1, WP_015350187.1, WP_015348259.1, WP_015348260.1, WP_015347291.1, WP_015350231.1, WP_044901008.1, WP_015346633.1, WP_015348410.1